Organism: Marchantia polymorpha
Source: MapMan bin assignment (PLAZA 5.0)

Genes assigned to this bin (16):
Mapoly0002s0018 Mapoly0041s0003 Mapoly0042s0022 Mapoly0044s0026 Mapoly0044s0027 Mapoly0044s0028 Mapoly0044s0029 Mapoly0107s0020 Mapoly0114s0059 Mapoly0114s0060 Mapoly0201s0003 Mapoly0227s0001 Mapoly0240s0003 Mapoly0240s0004 Mapoly0309s0001 Mapoly0853s0001

MapMan bin: Solute transport > channels > MIP family > plasma membrane intrinsic protein (PIP)
Identifier: 24.3.1.2
Parent bin: Solute transport > channels > MIP family
